A KEGG organism pathway
Organism: Mesoterricola sediminis (Prokaryotes > Bacteria > Acidobacteriota > Mesoterricola)
Genes are placed on KEGG's reference pathway by orthology. The organism may not use every step.

[Reactions]
  3-Oxo-OPC8-CoA => OPC6-CoA. OPC6-CoA + Acetyl-CoA <=> CoA + 3-Oxo-OPC8-CoA (R07891, EC 2.3.1.16). Catalysed by acetyl-CoA acyltransferase: fadA (METESE_10290).
  3-Oxo-OPC6-CoA => OPC4-CoA. OPC4-CoA + Acetyl-CoA <=> CoA + 3-Oxo-OPC6-CoA (R07895, EC 2.3.1.16). Catalysed by acetyl-CoA acyltransferase: fadA.
  3-Oxo-OPC4-CoA => (+)-7-Isojasmonic acid CoA. (+)-7-Isojasmonic acid CoA + Acetyl-CoA <=> CoA + 3-Oxo-OPC4-CoA (R07899, EC 2.3.1.16). Catalysed by acetyl-CoA acyltransferase: fadA.

The pathway described above: alpha-Linolenic acid metabolism - Mesoterricola sediminis
KEGG pathway msea00592
Class: Metabolism > Lipid metabolism
